MapMan bin: Protein biosynthesis > ribosome biogenesis > small ribosomal subunit (SSU) > SSU processome > pre-40S ribosomal subunit nuclear assembly > UtpB module > assembly factor (UTP12)
Species: Setaria italica
Database: MapMan bin assignment (PLAZA 5.0)
Identifier: 17.1.3.2.1.3.3
Parent bin: Protein biosynthesis > ribosome biogenesis > small ribosomal subunit (SSU) > SSU processome > pre-40S ribosomal subunit nuclear assembly > UtpB module

Genes assigned to this bin (1):
- Seita.9G537800
